A KEGG organism pathway
Organism: Bifidobacterium actinocoloniiforme (Prokaryotes > Bacteria > Actinomycetota > Bifidobacterium)
The steps and any description are KEGG's general ones. This genome's genes are matched to them by orthology.

Genes:
- AB656_04930: preprotein translocase subunit SecE [K03073]
- AB656_02305: preprotein translocase subunit SecG [K03075]
- AB656_07080: preprotein translocase subunit SecY [K03076]
- AB656_02190: hypothetical protein [K03210]
- AB656_05750: membrane protein [K03217]
- AB656_02800: preprotein translocase subunit SecA [K03070; EC 7.4.2.8]
- AB656_05285: cell division protein FtsY [K03110]
- AB656_07325: signal recognition particle [K03106; EC 3.6.5.4]

The pathway described above: Bacterial secretion system - Bifidobacterium actinocoloniiforme
KEGG pathway bact03070
Class: Environmental Information Processing > Membrane transport

Gram-negative bacteria secrete a wide range of proteins whose functions include biogenesis of organelles, such as pilli and flagella, nutrient acquisition, virulence, and efflux of drugs and other toxins. Six distinct secretion systems have been shown to mediate protein export through the inner and outer membranes of Gram-negative bacteria. These pathways are highly conserved throughout the Gram-negative bacterial species. In Gram-positive bacteria, secreted proteins are commonly translocated across the single membrane by the Sec pathway or the two-arginine (Tat) pathway.
